Protoporphyrin-IX biosynthesis in Virgibacillus necropolis

Class: Porphyrin-containing compound metabolism. Proteins placed by automatic annotation (unreviewed entries).

Sub-pathway: 5-aminolevulinate from L-glutamyl-tRNA(Glu)
Step 1 of 2: glutamyl-tRNA reductase (EC 1.2.1.70). Genes: hemA (CFK40_08715, A0A221MI56)
  (S)-4-amino-5-oxopentanoate + tRNA(Glu) + NADP(+) = L-glutamyl-tRNA(Glu) + NADPH + H(+) [RHEA:12344]
Step 2 of 2: glutamate-1-semialdehyde 2,1-aminomutase (EC 5.4.3.8). Genes: hemL (CFK40_08740, A0A221MBS6), hemL (CFK40_18585, A0A221MGW3)
  (S)-4-amino-5-oxopentanoate = 5-aminolevulinate [RHEA:14265]

Sub-pathway: coproporphyrinogen-III from 5-aminolevulinate
Step 1 of 4: porphobilinogen synthase (EC 4.2.1.24). Genes: CFK40_08735 (A0A221MBV8)
  2 5-aminolevulinate = porphobilinogen + 2 H2O + H(+) [RHEA:24064]
Step 3 of 4: uroporphyrinogen-III synthase (EC 4.2.1.75). Genes: CFK40_08730 (A0A221MBV4)
  hydroxymethylbilane = uroporphyrinogen III + H2O [RHEA:18965]
Step 4 of 4: uroporphyrinogen decarboxylase (EC 4.1.1.37). Genes: hemE (CFK40_16870, A0A221MG51)
  uroporphyrinogen III + 4 H(+) = coproporphyrinogen III + 4 CO2 [RHEA:19865]
